dhurrin biosynthesis

Organism: Lactuca sativa
Source: LettuceCyc enzyme list, placed on PMN pathways by enzyme name (computationally predicted pathway/genome database)

Identifier: PWY-861
Pathway class: Cyanogenic Glucoside Biosynthesis
Evidence in the reference record: computational

Summary (from the reference record of this pathway):
Dhurrin is a cyanogenic glucoside produced by seedlings of Sorghum bicolor. It functions as a plant defense compound. [PMID 11312134, 10585420]

Reactions in order:
1. L-tyrosine + dioxygen + a reduced [NADPH-hemoprotein reductase] => N-hydroxy-L-tyrosine + H2O + an oxidized [NADPH-hemoprotein reductase] + H+ (EC 1.14.13.41; TYROSINE-N-MONOOXYGENASE-RXN)
   enzyme: tyrosine N-monooxygenase, encoded by LSAT_1_V5_GN_3_111180, LSAT_1_V5_GN_3_111200
2. N-hydroxy-L-tyrosine + dioxygen + a reduced [NADPH-hemoprotein reductase] => N,N-dihydroxy-L-tyrosine + an oxidized [NADPH-hemoprotein reductase] + H2O (EC 1.14.13.41; RXN-7748)
   enzyme: tyrosine N-monooxygenase, encoded by LSAT_1_V5_GN_3_111180, LSAT_1_V5_GN_3_111200
3. H+ + N,N-dihydroxy-L-tyrosine => (E)-4-hydroxyphenylacetaldehyde oxime + CO2 + H2O (EC 1.14.13.41; RXN-7749)
   enzyme: N,N-dihydroxy-L-tyrosine carboxy-lyase, encoded by LSAT_1_V5_GN_3_111180, LSAT_1_V5_GN_3_111200
4. (E)-4-hydroxyphenylacetaldehyde oxime => (Z)-[(4-hydroxyphenyl)acetaldehyde oxime] (RXN-18144)
   no enzyme is linked to this step in the database
5. (Z)-[(4-hydroxyphenyl)acetaldehyde oxime] => 4-hydroxyphenylacetonitrile + H2O (RXN-12240)
   no enzyme is linked to this step in the database
6. 4-hydroxyphenylacetonitrile + dioxygen + a reduced [NADPH-hemoprotein reductase] => (S)-4-hydroxymandelonitrile + H2O + an oxidized [NADPH-hemoprotein reductase] (EC 1.14.13.42; 1.14.13.42-RXN)
   enzyme: hydroxyphenylacetonitrile 2-monooxygenase, encoded by LSAT_1_V5_GN_2_16981, LSAT_1_V5_GN_6_102440, LSAT_1_V5_GN_6_102660, LSAT_1_V5_GN_6_102380, LSAT_1_V5_GN_6_102560
7. UDP-α-D-glucose + (S)-4-hydroxymandelonitrile => H+ + UDP + dhurrin (EC 2.4.1.85; RXN-743)
   no enzyme is linked to this step in the database

Genes (7): LSAT_1_V5_GN_3_111180, LSAT_1_V5_GN_3_111200, LSAT_1_V5_GN_2_16981, LSAT_1_V5_GN_6_102440, LSAT_1_V5_GN_6_102660, LSAT_1_V5_GN_6_102380, LSAT_1_V5_GN_6_102560
